Organism: Brassica napus
Source: MapMan bin assignment (PLAZA 5.0)

Subgroup 1 (4):
C09p02090 A02p24830 A09p01980 C02p39320

Subgroup 2 (4):
A07p19810, C02p54890, C04p45290, C06p18330

Light-responsive regulatory protein (10):
A01p04250, A01p19410, A03p57660, A05p37050, A09p57880, C01p04640, C01p24450, C05p55480, C07p55870, C08p41110

MapMan bin: Photosynthesis > photophosphorylation > photosystem II > photosynthetic acclimation > acclimation factor activities
Identifier: 1.1.1.5.5
Parent bin: Photosynthesis > photophosphorylation > photosystem II > photosynthetic acclimation
Child terms with annotated genes: Photosynthesis > photophosphorylation > photosystem II > photosynthetic acclimation > acclimation factor activities > acclimation factor (MPH2) (4); Photosynthesis > photophosphorylation > photosystem II > photosynthetic acclimation > acclimation factor activities > acclimation factor (APE) (4); Photosynthesis > photophosphorylation > photosystem II > photosynthetic acclimation > acclimation factor activities > light-responsive regulatory protein (SEP) (10)
